Organism: Homo sapiens
Evidence: text mining, prediction, high-throughput screens or automatic expansion of pathway diagrams; not curated as such by hand

Text-mined or predicted regulation:
1. PITX2 (Pituitary homeobox 2) induces transcription of [this gene product] [ExTRI; PMID 7476030]
2. TCF3 (Transcription factor E2-alpha) induces transcription of [this gene product] [ExTRI; PMID 20941551]
3. Transcription factors without a cited paper, each regulates transcription of [this gene product]: CEBPA, CTCF, E2F1, ESR1, FOXA1, GATA3, MITF, SOX2, STAT1, TFAP2C [PAZAR, DoRothEA confidence D]; CREB1, ETV4, SP1 [RegNetwork, TRED, DoRothEA confidence D]; NCOA3 [ReMap, DoRothEA confidence D]

Target: HTR2A
Identifier: P28223
Protein name: 5-hydroxytryptamine receptor 2A